Pyridoxine 5'-phosphate biosynthesis in Pontivivens nitratireducens

Class: Cofactor biosynthesis. Proteins placed by automatic annotation (unreviewed entries).

Sub-pathway: pyridoxine 5'-phosphate from D-erythrose 4-phosphate
Step 4 of 5: 4-hydroxythreonine-4-phosphate dehydrogenase (EC 1.1.1.262). Genes: pdxA (G8E03_10610, A0A6G7VMP5)
  4-(phosphooxy)-L-threonine + NAD(+) = 3-amino-2-oxopropyl phosphate + CO2 + NADH [RHEA:32275]
Step 5 of 5: pyridoxine 5'-phosphate synthase (EC 2.6.99.2). Genes: pdxJ (G8E03_13700, A0A6G7VP68)
  3-amino-2-oxopropyl phosphate + 1-deoxy-D-xylulose 5-phosphate = pyridoxine 5'-phosphate + phosphate + 2 H2O + H(+) [RHEA:15265]
